Organism: Pedobacter terrae. Proteins placed by automatic annotation (unreviewed entries).

Sub-pathway: isopentenyl diphosphate from 1-deoxy-D-xylulose 5-phosphate
Step 1 of 6: 1-deoxy-D-xylulose-5-phosphate reductoisomerase (EC 1.1.1.267). Genes: dxr (SAMN05421827_10790, A0A1G7US61)
  2-C-methyl-D-erythritol 4-phosphate + NADP(+) = 1-deoxy-D-xylulose 5-phosphate + NADPH + H(+) [RHEA:13717]
Step 2 of 6: 2-C-methyl-D-erythritol 4-phosphate cytidylyltransferase (EC 2.7.7.60). Genes: ispD (SAMN05421827_101666, A0A1G7P7P7)
  2-C-methyl-D-erythritol 4-phosphate + CTP + H(+) = 4-CDP-2-C-methyl-D-erythritol + diphosphate [RHEA:13429]
Step 3 of 6: 4-(cytidine 5'-diphospho)-2-C-methyl-D-erythritol kinase (EC 2.7.1.148). Genes: ispE (SAMN05421827_13213, A0A1G8DWV5)
  4-CDP-2-C-methyl-D-erythritol + ATP = 4-CDP-2-C-methyl-D-erythritol 2-phosphate + ADP + H(+) [RHEA:18437]
Step 4 of 6: 2-C-methyl-D-erythritol 2,4-cyclodiphosphate synthase (EC 4.6.1.12). Genes: ispF (SAMN05421827_1292, A0A1G8DD87)
  4-CDP-2-C-methyl-D-erythritol 2-phosphate = 2-C-methyl-D-erythritol 2,4-cyclic diphosphate + CMP [RHEA:23864]
Step 5 of 6: (E)-4-hydroxy-3-methylbut-2-enyl-diphosphate synthase (flavodoxin) (EC 1.17.7.3); (E)-4-hydroxy-3-methylbut-2-enyl-diphosphate synthase (ferredoxin) (EC 1.17.7.1). Genes: ispG (SAMN05421827_105169, A0A1G7TCV9)
  (2E)-4-hydroxy-3-methylbut-2-enyl diphosphate + oxidized [flavodoxin] + H2O + 2 H(+) = 2-C-methyl-D-erythritol 2,4-cyclic diphosphate + reduced [flavodoxin] [RHEA:43604]
  (2E)-4-hydroxy-3-methylbut-2-enyl diphosphate + 2 oxidized [2Fe-2S]-[ferredoxin] + H2O = 2-C-methyl-D-erythritol 2,4-cyclic diphosphate + 2 reduced [2Fe-2S]-[ferredoxin] + H(+) [RHEA:26119]
Step 6 of 6: 4-hydroxy-3-methylbut-2-enyl diphosphate reductase (EC 1.17.7.4). Genes: ispH (SAMN05421827_11525, A0A1G7Z185)
  isopentenyl diphosphate + 2 oxidized [2Fe-2S]-[ferredoxin] + H2O = (2E)-4-hydroxy-3-methylbut-2-enyl diphosphate + 2 reduced [2Fe-2S]-[ferredoxin] + 2 H(+) [RHEA:24488]
  dimethylallyl diphosphate + 2 oxidized [2Fe-2S]-[ferredoxin] + H2O = (2E)-4-hydroxy-3-methylbut-2-enyl diphosphate + 2 reduced [2Fe-2S]-[ferredoxin] + 2 H(+) [RHEA:24825]

Pathway: isopentenyl diphosphate biosynthesis via DXP pathway (isoprenoid biosynthesis) in Pedobacter terrae.
